Menaquinone biosynthesis in Candidatus Mancarchaeum acidiphilum Mia14

Genome GCF_002214165.1 (Other_Archaea); 2 of 12 orthologous groups present.

- MenH, 2-succinyl-6-hydroxy-2,4-cyclohexadiene-1-carboxylate synthase (COG0596; EC 4.2.99.20): Mia14_RS02920 (WP_088820171.1, 235 aa)
  5-enolpyruvoyl-6-hydroxy-2-succinyl-cyclohex-3-ene-1-carboxylate = (1R,6R)-6-hydroxy-2-succinyl-cyclohexa-2,4-diene-1-carboxylate + pyruvate
- FadM, 1,4-dihydroxy-2-naphthoyl-CoA hydrolase (COG0824; EC 3.1.2.28): Mia14_RS02580 (WP_088820088.1, 139 aa)
  1,4-dihydroxy-2-naphthoyl-CoA + H2O = 1,4-dihydroxy-2-naphthoate + CoA + H(+)
Not found in this genome: MenF (COG1169), MenD (COG1165), MenC (COG1441), MenE/FadK (COG0318), MenB (COG0447), MenA (COG1575), MqnA (COG1427), Add (COG1816), MtnN (COG0775), MqnD (COG2107)
